Clusters of the STRING functional association network
Organism: Natronobacterium gregoryi SP2

Mixed, incl. Phosphoglycolate phosphatase activity, and ABC1 atypical kinase-like domain: AFZ71930.1, AFZ71931.1, AFZ72348.1, AFZ72349.1, AFZ72350.1, AFZ73285.1, AFZ73286.1, AFZ73373.1, AFZ73428.1, AFZ73429.1, AFZ73430.1, AFZ73432.1, AFZ73628.1, AFZ74023.1, AFZ74163.1, AFZ74291.1, AFZ74292.1, phhB, AFZ74326.1, AFZ74327.1, AFZ74336.1, AFZ74338.1, AFZ74339.1, AFZ74801.1
Mixed, incl. Phosphoglycolate phosphatase activity, and ABC1 atypical kinase-like domain: AFZ71930.1, AFZ71931.1, AFZ73285.1, AFZ73286.1, AFZ73428.1, AFZ73429.1, AFZ73430.1, AFZ73432.1, AFZ73628.1, AFZ74163.1, AFZ74291.1, AFZ74292.1, phhB, AFZ74326.1, AFZ74327.1, AFZ74336.1, AFZ74338.1, AFZ74339.1
Mixed, incl. Phosphoglycolate phosphatase activity, and ABC1 atypical kinase-like domain: AFZ71930.1, AFZ71931.1, AFZ73286.1, AFZ73429.1, AFZ73628.1, AFZ74163.1, AFZ74291.1, phhB, AFZ74326.1, AFZ74327.1, AFZ74336.1, AFZ74338.1, AFZ74339.1
Phosphoglycolate phosphatase activity, and Glycerolipid metabolism: AFZ73286.1, AFZ73429.1, AFZ73628.1, AFZ74163.1, AFZ74291.1, AFZ74327.1
Mixed, incl. HIT domain, and Acetylpyruvate hydrolase activity: AFZ72348.1, AFZ72349.1, AFZ72350.1, AFZ73373.1, AFZ74023.1, AFZ74801.1
Histidine metabolism, and 5-methylthioadenosine deaminase activity: hutH, hutI, hutG, hutU, AFZ71749.1, AFZ72709.1, mtaD
Mixed, incl. Glycoside transport, and ABC-2 family transporter protein: AFZ71333.1, AFZ71334.1, AFZ71707.1, AFZ71709.1, AFZ71710.1, AFZ71712.1, AFZ71808.1, AFZ71809.1, AFZ71912.1, AFZ71913.1, AFZ71914.1, AFZ71915.1, AFZ71916.1, AFZ71917.1, AFZ71918.1, AFZ71949.1, AFZ72138.1, AFZ72244.1, AFZ72616.1, AFZ72617.1, AFZ72618.1, AFZ72619.1, AFZ72620.1, AFZ72621.1, AFZ72622.1, AFZ72869.1, AFZ72870.1, AFZ72910.1, AFZ72911.1, AFZ72912.1, AFZ72913.1, AFZ72915.1, AFZ72916.1, AFZ72917.1, AFZ72918.1, AFZ72919.1, AFZ73224.1, AFZ73554.1, AFZ73555.1, AFZ73558.1, AFZ73562.1, AFZ73563.1, AFZ73564.1, AFZ73957.1, AFZ73958.1, AFZ73959.1, AFZ73960.1, AFZ73961.1, AFZ73962.1, AFZ73975.1, AFZ74230.1, AFZ74231.1, AFZ74232.1
Mixed, incl. Glycoside transport, and ABC-2 family transporter protein: AFZ71333.1, AFZ71334.1, AFZ71707.1, AFZ71709.1, AFZ71710.1, AFZ71712.1, AFZ71808.1, AFZ71809.1, AFZ71912.1, AFZ71913.1, AFZ71914.1, AFZ71915.1, AFZ71916.1, AFZ71917.1, AFZ71918.1, AFZ71949.1, AFZ72138.1, AFZ72244.1, AFZ72616.1, AFZ72617.1, AFZ72618.1, AFZ72619.1, AFZ72620.1, AFZ72621.1, AFZ72622.1, AFZ72869.1, AFZ72870.1, AFZ73224.1, AFZ73554.1, AFZ73555.1, AFZ73558.1, AFZ73562.1, AFZ73563.1, AFZ73564.1, AFZ73957.1, AFZ73958.1, AFZ73959.1, AFZ73960.1, AFZ73961.1, AFZ73962.1, AFZ73975.1, AFZ74230.1, AFZ74231.1, AFZ74232.1
Mixed, incl. Glycoside transport, and ABC-2 family transporter protein: AFZ71333.1, AFZ71334.1, AFZ71707.1, AFZ71709.1, AFZ71710.1, AFZ71712.1, AFZ71808.1, AFZ71809.1, AFZ71912.1, AFZ71913.1, AFZ71914.1, AFZ71915.1, AFZ71916.1, AFZ71917.1, AFZ71918.1, AFZ71949.1, AFZ72138.1, AFZ72244.1, AFZ72616.1, AFZ72617.1, AFZ72618.1, AFZ72619.1, AFZ72620.1, AFZ72621.1, AFZ72622.1, AFZ72869.1, AFZ72870.1, AFZ73224.1, AFZ73554.1, AFZ73555.1, AFZ73558.1, AFZ73562.1, AFZ73563.1, AFZ73564.1, AFZ73975.1, AFZ74230.1, AFZ74231.1, AFZ74232.1
Mixed, incl. ABC-2 family transporter protein, and NosL: AFZ71333.1, AFZ71334.1, AFZ71912.1, AFZ71913.1, AFZ71914.1, AFZ71915.1, AFZ71916.1, AFZ71917.1, AFZ71918.1, AFZ72618.1, AFZ72621.1, AFZ72622.1, AFZ73554.1, AFZ73555.1, AFZ73558.1, AFZ73562.1, AFZ73563.1, AFZ73564.1
NosL, and ABC-2 family transporter protein: AFZ71333.1, AFZ71334.1, AFZ72618.1, AFZ72621.1, AFZ72622.1, AFZ73554.1, AFZ73555.1, AFZ73558.1, AFZ73562.1, AFZ73563.1, AFZ73564.1
Parallel beta-helix repeat, and ABC-2 family transporter protein: AFZ72618.1, AFZ73554.1, AFZ73562.1, AFZ73563.1, AFZ73564.1
ABC-2 family transporter protein, and NAD(P)-binding domain: AFZ71913.1, AFZ71914.1, AFZ71915.1, AFZ71916.1, AFZ71917.1
Mixed, incl. ABC-2 transporter, and CAAX-box protein maturation: AFZ71808.1, AFZ71809.1, AFZ71949.1, AFZ72138.1, AFZ72244.1, AFZ72869.1, AFZ72870.1, AFZ73224.1, AFZ73975.1, AFZ74230.1, AFZ74231.1, AFZ74232.1
ABC-2 transporter, and Domain of unknown function DUF4162: AFZ71808.1, AFZ71809.1, AFZ72869.1, AFZ72870.1, AFZ73224.1
Mixed, incl. S4 RNA-binding domain, and Nucleotide-binding alpha-beta plait domain superfamily: rps4e, rps15p, rps7, rps6e, rps24e, rps17E
Mixed, incl. ABC-2 family transporter protein, and Domain of unknown function DUF4162: AFZ73957.1, AFZ73958.1, AFZ73959.1, AFZ73960.1, AFZ73961.1
Mixed, incl. Anion-transporting ATPase, and Domain of unknown function DUF4162: AFZ72915.1, AFZ72916.1, AFZ72917.1, AFZ72918.1, AFZ72919.1
Mixed, incl. MatE, and Beta-lactamase: AFZ71589.1, AFZ71590.1, AFZ71591.1, AFZ71592.1, AFZ71896.1, AFZ71897.1, AFZ72076.1, AFZ72077.1, AFZ72155.1, AFZ72156.1, AFZ72791.1, AFZ73183.1, AFZ73184.1, AFZ73682.1, AFZ73683.1, AFZ73857.1, AFZ73858.1, AFZ73859.1, AFZ74187.1, AFZ74188.1, AFZ74311.1
Mixed, incl. MatE, and Nicotianamine metabolic process: AFZ71589.1, AFZ71590.1, AFZ71591.1, AFZ71592.1, AFZ72076.1, AFZ72077.1, AFZ72155.1, AFZ72156.1, AFZ72791.1, AFZ73183.1, AFZ73184.1, AFZ74187.1, AFZ74188.1
MatE, and Beta-lactamase: AFZ72076.1, AFZ72077.1, AFZ72791.1, AFZ74187.1, AFZ74188.1
Nicotianamine metabolic process, and Lysylphosphatidylglycerol synthase TM region: AFZ71589.1, AFZ71590.1, AFZ71591.1, AFZ71592.1, AFZ73183.1, AFZ73184.1
Mixed, incl. PHP-associated, and Lipoprotein localisation LolA/LolB/LppX: AFZ74718.1, AFZ74719.1, AFZ74720.1, AFZ74721.1, AFZ74723.1, AFZ74724.1
Mixed, incl. Ubiquinone, and GNAT domain: AFZ71695.1, AFZ71696.1, AFZ71970.1, AFZ71971.1, AFZ72066.1, AFZ72069.1, AFZ72070.1, AFZ72197.1, AFZ72264.1, AFZ72265.1, AFZ72727.1, AFZ72752.1, AFZ72753.1, AFZ72805.1, AFZ72808.1, AFZ72850.1, AFZ72852.1, AFZ72853.1, AFZ72902.1, AFZ72903.1, AFZ72904.1, AFZ72905.1, AFZ72906.1, AFZ73243.1, AFZ73244.1, AFZ73245.1, AFZ73247.1, AFZ73375.1, AFZ73662.1, AFZ73663.1, AFZ73814.1, AFZ74115.1, AFZ74116.1, AFZ74117.1, AFZ74118.1, AFZ74824.1
Mixed, incl. Acetyltransferase (GNAT) domain, and Amino sugar biosynthetic process: AFZ72066.1, AFZ72069.1, AFZ72070.1, AFZ72197.1, AFZ72264.1, AFZ72265.1, AFZ72727.1, AFZ72850.1, AFZ72852.1, AFZ72853.1, AFZ72902.1, AFZ72903.1, AFZ72904.1, AFZ72905.1, AFZ72906.1, AFZ73243.1, AFZ73244.1, AFZ73245.1, AFZ73247.1, AFZ73375.1, AFZ74115.1, AFZ74116.1, AFZ74117.1, AFZ74118.1
Mixed, incl. Acetyltransferase (GNAT) domain, and HDIG domain: AFZ72066.1, AFZ72069.1, AFZ72070.1, AFZ72197.1, AFZ72727.1, AFZ72850.1, AFZ72852.1, AFZ72853.1, AFZ73375.1, AFZ74115.1, AFZ74116.1, AFZ74117.1, AFZ74118.1
Mixed, incl. HDIG domain, and Acetyltransferase (GNAT) domain: AFZ72066.1, AFZ72069.1, AFZ72070.1, AFZ72197.1, AFZ72727.1, AFZ73375.1
Mixed, incl. Amino sugar biosynthetic process, and tRNA 3-trailer cleavage: AFZ72264.1, AFZ72265.1, AFZ72902.1, AFZ72903.1, AFZ72904.1, AFZ72905.1, AFZ72906.1, AFZ73243.1, AFZ73244.1, AFZ73245.1, AFZ73247.1
Mixed, incl. N-acetylneuraminate metabolic process, and tRNA 3-trailer cleavage: AFZ72264.1, AFZ72265.1, AFZ73243.1, AFZ73244.1, AFZ73245.1, AFZ73247.1
Mixed, incl. Horizontal gene transfer, and Methyltransferase domain: AFZ72902.1, AFZ72903.1, AFZ72904.1, AFZ72905.1, AFZ72906.1
Mixed, incl. Methyltransferase type 11, and Arsenite methyltransferase activity: AFZ71695.1, AFZ71696.1, AFZ71970.1, AFZ71971.1, AFZ72752.1, AFZ72753.1, AFZ72808.1, AFZ73662.1, AFZ73663.1, AFZ73814.1, AFZ74824.1
Methyltransferase type 11: AFZ71970.1, AFZ71971.1, AFZ72808.1, AFZ73663.1, AFZ73814.1, AFZ74824.1
Mostly uncharacterized, incl. Glycerolipid metabolic process, and Bacterial PH domain: AFZ71286.1, AFZ71287.1, AFZ71441.1, AFZ71697.1, AFZ71698.1, AFZ71700.1, AFZ71701.1, AFZ71702.1, AFZ71841.1, AFZ71938.1, AFZ72266.1, AFZ72267.1, AFZ72356.1, AFZ72357.1, AFZ72358.1, AFZ72492.1, AFZ72540.1, AFZ72541.1, AFZ72566.1, AFZ72689.1, AFZ72848.1, AFZ72849.1, AFZ73265.1, AFZ73312.1, AFZ73392.1, AFZ73458.1, AFZ73595.1, AFZ73596.1, AFZ73598.1, AFZ73600.1, AFZ73766.1, AFZ73767.1, AFZ73768.1, AFZ73769.1, AFZ73770.1, AFZ74743.1, AFZ74745.1, AFZ74746.1, egsA, AFZ74767.1, AFZ74768.1, AFZ74769.1, AFZ74770.1, AFZ74771.1
Mostly uncharacterized, incl. Glycerolipid metabolic process, and Bacterial PH domain: AFZ71286.1, AFZ71287.1, AFZ71441.1, AFZ71841.1, AFZ71938.1, AFZ72266.1, AFZ72267.1, AFZ72356.1, AFZ72357.1, AFZ72358.1, AFZ72492.1, AFZ72540.1, AFZ72541.1, AFZ72566.1, AFZ72689.1, AFZ73265.1, AFZ73312.1, AFZ73392.1, AFZ73458.1, AFZ73595.1, AFZ73596.1, AFZ73598.1, AFZ73600.1, AFZ73766.1, AFZ73767.1, AFZ73768.1, AFZ73769.1, AFZ73770.1, AFZ74743.1, AFZ74745.1, AFZ74746.1, egsA, AFZ74767.1, AFZ74768.1, AFZ74769.1, AFZ74770.1, AFZ74771.1
Mixed, incl. GGGP/HepGP synthase group I, and PD-(D/E)XK nuclease superfamily: AFZ71441.1, AFZ71841.1, AFZ71938.1, AFZ72266.1, AFZ72267.1, AFZ72357.1, AFZ72358.1, AFZ72492.1, AFZ73265.1, AFZ73312.1, AFZ73392.1, AFZ73766.1, AFZ73767.1, AFZ73768.1, AFZ73769.1, AFZ73770.1, egsA, AFZ74767.1, AFZ74768.1, AFZ74769.1, AFZ74770.1, AFZ74771.1
Mixed, incl. GGGP/HepGP synthase group I, and PD-(D/E)XK nuclease superfamily: AFZ71441.1, AFZ71841.1, AFZ71938.1, AFZ72266.1, AFZ72267.1, AFZ72357.1, AFZ72358.1, AFZ72492.1, AFZ73265.1, AFZ73312.1, AFZ73392.1, egsA, AFZ74767.1, AFZ74768.1, AFZ74769.1, AFZ74770.1, AFZ74771.1
Mixed, incl. GGGP/HepGP synthase group I, and PD-(D/E)XK nuclease superfamily: AFZ71441.1, AFZ71841.1, AFZ72492.1, AFZ73265.1, AFZ73312.1, egsA, AFZ74767.1, AFZ74768.1, AFZ74769.1, AFZ74770.1, AFZ74771.1
GGGP/HepGP synthase group I, and Phospholipid metabolism: AFZ71441.1, AFZ71841.1, AFZ72492.1, AFZ73265.1, AFZ73312.1, egsA
PD-(D/E)XK nuclease superfamily, and Galactose metabolic process: AFZ74767.1, AFZ74768.1, AFZ74769.1, AFZ74770.1, AFZ74771.1
Mixed, incl. tRNA endonuclease-like domain superfamily, and Thioredoxin-like superfamily: AFZ73766.1, AFZ73767.1, AFZ73768.1, AFZ73769.1, AFZ73770.1
